EMBL GEMs Pseudooceanicola marinus CECT 7751: Cysteine Metabolism
Organism: Pseudooceanicola marinus CECT 7751
9 reactions and 18 genes.
The model file names no subsystems; reactions are grouped by the subsystem or pathway that their identifiers have in BiGG, VMH, KEGG or MetaCyc, so a group may be only a fragment of its pathway.

1. Alanyl aminopeptidase (cys-gly) (AMPTASECG), EC 3.4.13.18
   Cys-Gly + H2O -> L-Cysteine + Glycine  (cytosol)
   Genes: WP_085888454.1 or WP_085889268.1 or WP_085890021.1

2. Sulfate adenyltransferase (SADT2), EC 2.7.7.4
   ATP + GTP + H2O + Sulfate -> Adenosine 5'-phosphosulfate + GDP + Phosphate + Diphosphate  (cytosol)
   Genes: WP_085890267.1 or (WP_085888397.1 and WP_085890174.1) or (WP_085890174.1 and WP_085890175.1)

3. Adenylyl-sulfate kinase (ADSK), EC 2.7.1.25
   Adenosine 5'-phosphosulfate + ATP -> ADP + H+ + 3'-Phosphoadenylyl sulfate  (cytosol)
   Genes: WP_085890181.1

4. Phosphoadenylyl-sulfate reductase (thioredoxin) (PAPSR), EC 1.8.4.8
   3'-Phosphoadenylyl sulfate + Reduced thioredoxin -> 2 H+ + Adenosine 3',5'-bisphosphate + Sulfite + Oxidized thioredoxin  (cytosol)
   Genes: WP_085888344.1 or WP_085889204.1 or WP_085889525.1

5. 3',5'-bisphosphate nucleotidase (BPNT), EC 3.1.3.7
   H2O + Adenosine 3',5'-bisphosphate -> AMP + Phosphate  (cytosol)
   Genes: WP_085888385.1 or WP_085890176.1

6. Phosphoadenylyl-sulfate reductase (glutaredoxin) (PAPSR2), EC 1.8.4.8
   Glutaredoxin (reduced) + 3'-Phosphoadenylyl sulfate -> Glutaredoxin (oxidized) + 2 H+ + Adenosine 3',5'-bisphosphate + Sulfite  (cytosol)
   Genes: WP_085889573.1

7. Serine O-acetyltransferase (SERAT), EC 2.3.1.30
   Acetyl-CoA + L-Serine <-> O-Acetyl-L-serine + CoA  (cytosol)
   Genes: WP_085886974.1

8. Cysteine synthase (CYSS), EC 2.5.1.65
   O-Acetyl-L-serine + Hydrogen sulfide -> Acetate + L-Cysteine + H+  (cytosol)
   Genes: WP_085886755.1 or WP_085887765.1

9. O-acetyl-L-serine sulfhydrylase (SLCYSS), EC 2.5.1.47
   O-Acetyl-L-serine + Thiosulfate -> Acetate + S-Sulfo-L-cysteine  (cytosol)
   Genes: WP_085888832.1

Genes: WP_085890181.1, WP_085888454.1, WP_085889268.1, WP_085890021.1, WP_085888385.1, WP_085890176.1, WP_085886755.1, WP_085887765.1, WP_085888344.1, WP_085889204.1, WP_085889525.1, WP_085889573.1, WP_085890267.1, WP_085888397.1, WP_085890174.1, WP_085890175.1, WP_085886974.1, WP_085888832.1